Organism: Zea mays
Source: MapMan bin assignment (MapMan store resource 537)

Genes assigned to this bin (2):
- LOC100283361 (cyclin, N-terminal domain containing protein)
- LOC103633005 (cyclin-SDS-like)

MapMan bin: Cell division > cell cycle organisation > cell cycle control > CYCLIN regulatory protein activities > regulatory protein (SDS)
Identifier: 13.2.1.1.11
Parent bin: Cell division > cell cycle organisation > cell cycle control > CYCLIN regulatory protein activities
